Sulfur metabolism in unclassified Clostridiales 2 (metagenomic species pangenome msp_1135)
Subsystem of Gut microbiome atlas model msp_1135, a genome-scale metabolic model of unclassified Clostridiales 2 (metagenomic species pangenome msp_1135). It holds 3 reactions.
The model file names no subsystems; reactions are grouped by the subsystem or pathway that their identifiers have in BiGG, VMH, KEGG or MetaCyc, so a group may be only a fragment of its pathway.

reaction | equation | compartment | EC | gene rule | PMID
3'-Phospho-5'-adenylyl sulfate 3'(2')-phosphohydrolase | H2O + 3-phosphoadenylylsulfate => Phosphate + H+ + APS | cytosol | 3.1.3.7 | - | -
Sulfur:oxygen oxidoreductase | H2O + O2 + S => H+ + Sulfite | cytosol | 1.13.11.18 | - | -
Sulfite:oxygen oxidoreductase | H2O + O2 + Sulfite => H2O2 + Sulfate + H+ | cytosol | 1.8.3.1 | - | -